A KEGG organism pathway
Organism: Flavobacterium azooxidireducens (Prokaryotes > Bacteria > Bacteroidota > Flavobacterium)
The steps and any description are KEGG's general ones. This genome's genes are matched to them by orthology.

## Genes
M0M57_13650: endonuclease III [K10773; EC 3.2.2.-, 4.2.99.18]
M0M57_13185: uracil-DNA glycosylase [K03648; EC 3.2.2.27]
mutY (M0M57_05050): A/G-specific adenine glycosylase [K03575; EC 3.2.2.31]
M0M57_04830: DNA-3-methyladenine glycosylase I [K01246; EC 3.2.2.20]
M0M57_05235: exodeoxyribonuclease III [K01142; EC 3.1.11.2]
polA (M0M57_04790): DNA polymerase I [K02335; EC 2.7.7.7]
recJ (M0M57_07755): single-stranded-DNA-specific exonuclease RecJ [K07462; EC 3.1.-.-]
ligA (M0M57_12725): NAD-dependent DNA ligase LigA [K01972; EC 6.5.1.2]

This pathway is Base excision repair - Flavobacterium azooxidireducens.
KEGG pathway faz03410
Class: Genetic Information Processing > Replication and repair
